Organism: Cenchrus purpureus
Source: MapMan bin assignment (PLAZA 5.0)

M14-class (2):
GWHGAORA058057, GWHGAORA015001

M14-class (3):
GWHGAORA017413, GWHGAORA053656, GWHGAORA053666

M28-class (15):
GWHGAORA044767, GWHGAORA022252, GWHGAORA022221, GWHGAORA031648, GWHGAORA008953, GWHGAORA031647, GWHGAORA062350, GWHGAORA019950, GWHGAORA050643, GWHGAORA044751, GWHGAORA044768, GWHGAORA019893, GWHGAORA050654, GWHGAORA047320, GWHGAORA044750

MapMan bin: Protein homeostasis > proteolysis > metallopeptidase activities > carboxypeptidase activities
Identifier: 19.4.5.7
Parent bin: Protein homeostasis > proteolysis > metallopeptidase activities
Child terms with annotated genes: Protein homeostasis > proteolysis > metallopeptidase activities > carboxypeptidase activities > M14-class carboxypeptidase (2); Protein homeostasis > proteolysis > metallopeptidase activities > carboxypeptidase activities > M14-class carboxypeptidase (SOL) (3); Protein homeostasis > proteolysis > metallopeptidase activities > carboxypeptidase activities > M28-class carboxypeptidase (15)
